One subsystem of Gut microbiome atlas model msp_0701, a genome-scale metabolic model of unclassified Pseudoflavonifractor (metagenomic species pangenome msp_0701): 3 reactions.
The model file names no subsystems; reactions are grouped by the subsystem or pathway that their identifiers have in BiGG, VMH, KEGG or MetaCyc, so a group may be only a fragment of its pathway.

1. L-Glutamate racemase, EC 5.1.1.3
   L-Glutamate ⇌ D-Glutamate  (cytosol)

2. UDP-N-acetylmuramoyl-L-alanine:D-glutamate ligase(ADP-forming), EC 6.3.2.9
   ATP + D-Glutamate + UDP-N-acetylmuramoyl-L-alanine → ADP + Phosphate + H+ + UDP-N-acetylmuramoyl-L-alanyl-D-glutamate  (cytosol)

3. UDP-N-acetylmuramate:L-alanine ligase (ADP-forming), EC 6.3.2.8
   ATP + L-Alanine + UDP-MurNAc → ADP + Phosphate + H+ + UDP-N-acetylmuramoyl-L-alanine  (cytosol)

Subsystem: D-Glutamine and D-glutamate metabolism